A KEGG organism pathway
Organism: Phocoenobacter atlanticus (Prokaryotes > Bacteria > other Gammaproteobacteria > Phocoenobacter)
Derived from the reference map by orthology, which does not show that the pathway is active here.

[Reaction sequence 1]
(1) Oxaloacetate => Phosphoenolpyruvate. ATP + Oxaloacetate <=> ADP + Phosphoenolpyruvate + CO2 (R00341, EC 4.1.1.49). Catalysed by phosphoenolpyruvate carboxykinase (ATP): pckA (KGI96_04845).
(2) Phosphoenolpyruvate <=> 2-Phospho-D-glycerate. 2-Phospho-D-glycerate <=> Phosphoenolpyruvate + H2O (R00658, EC 4.2.1.11). Catalysed by enolase 1/2/3: eno (KGI96_06230).
(3) 2-Phospho-D-glycerate <=> 3-Phospho-D-glycerate (R01518, EC 5.4.2.11). Catalysed by 2,3-bisphosphoglycerate-dependent phosphoglycerate mutase: KGI96_05705.
(4) 3-Phospho-D-glycerate <=> 3-Phospho-D-glyceroyl phosphate. ATP + 3-Phospho-D-glycerate <=> ADP + 3-Phospho-D-glyceroyl phosphate (R01512, EC 2.7.2.3). Catalysed by phosphoglycerate kinase: pgk (KGI96_07115).
(5) 3-Phospho-D-glyceroyl phosphate <=> D-Glyceraldehyde 3-phosphate. D-Glyceraldehyde 3-phosphate + Orthophosphate + NAD+ <=> 3-Phospho-D-glyceroyl phosphate + NADH + H+ (R01061, EC 1.2.1.12). Catalysed by glyceraldehyde 3-phosphate dehydrogenase (phosphorylating): gapA (KGI96_05470).
(6) D-Glyceraldehyde 3-phosphate <=> Glycerone phosphate (R01015, EC 5.3.1.1). Catalysed by triosephosphate isomerase (TIM): tpiA (KGI96_08975).
(7) Glycerone phosphate + D-Glyceraldehyde 3-phosphate <=> D-Fructose 1,6-bisphosphate. D-Fructose 1,6-bisphosphate <=> Glycerone phosphate + D-Glyceraldehyde 3-phosphate (R01068, EC 4.1.2.13). Catalysed by fructose-bisphosphate aldolase, class II: fbaA (KGI96_07110).
(8) D-Fructose 1,6-bisphosphate => D-Fructose 6-phosphate. D-Fructose 1,6-bisphosphate + H2O <=> D-Fructose 6-phosphate + Orthophosphate (R00762, EC 3.1.3.11). Catalysed by fructose-1,6-bisphosphatase I: fbp (KGI96_03340).

[Reaction sequence 2]
(1) Pyruvate + Thiamin diphosphate => 2-(alpha-Hydroxyethyl)thiamine diphosphate. Pyruvate + Thiamin diphosphate <=> 2-(alpha-Hydroxyethyl)thiamine diphosphate + CO2 (R00014, EC 1.2.4.1). Catalysed by pyruvate dehydrogenase E1 component: aceE (KGI96_01335).
(2) 2-(alpha-Hydroxyethyl)thiamine diphosphate + Enzyme N6-(lipoyl)lysine <=> [Dihydrolipoyllysine-residue acetyltransferase] S-acetyldihydrolipoyllysine + Thiamin diphosphate (R03270, EC 1.2.4.1). Catalysed by pyruvate dehydrogenase E1 component: aceE.
(3) [Dihydrolipoyllysine-residue acetyltransferase] S-acetyldihydrolipoyllysine <=> Acetyl-CoA + Enzyme N6-(dihydrolipoyl)lysine. Acetyl-CoA + Enzyme N6-(dihydrolipoyl)lysine <=> CoA + [Dihydrolipoyllysine-residue acetyltransferase] S-acetyldihydrolipoyllysine (R02569, EC 2.3.1.12). Catalysed by pyruvate dehydrogenase E2 component (dihydrolipoyllysine-residue acetyltransferase): aceF (KGI96_01340).
- Alternative to steps 1-3: Pyruvate => Acetyl-CoA. Pyruvate + CoA + NAD+ <=> Acetyl-CoA + CO2 + NADH + H+ (R00209, EC 1.2.1.104). Catalysed by pyruvate dehydrogenase E1 component: aceE; dihydrolipoyl dehydrogenase: lpdA (KGI96_01345); pyruvate dehydrogenase E2 component (dihydrolipoyllysine-residue acetyltransferase): aceF.
(4) Enzyme N6-(dihydrolipoyl)lysine <=> Enzyme N6-(lipoyl)lysine. Enzyme N6-(dihydrolipoyl)lysine + NAD+ <=> Enzyme N6-(lipoyl)lysine + NADH + H+ (R07618, EC 1.8.1.4). Catalysed by dihydrolipoyl dehydrogenase: lpdA.

[Reaction sequence 3 (genes listed for only part of it)]
(1) alpha-D-Glucose => alpha-D-Glucose 6-phosphate. Reaction R01786 or R02189 or R09085. No gene is listed for this step.
(2) alpha-D-Glucose 6-phosphate <=> D-Fructose 6-phosphate (R13199, EC 5.3.1.9). Catalysed by glucose-6-phosphate isomerase: pgi (KGI96_01385).
(3) D-Fructose 6-phosphate => D-Fructose 1,6-bisphosphate. ATP + D-Fructose 6-phosphate <=> ADP + D-Fructose 1,6-bisphosphate (R00756, EC 2.7.1.11). Catalysed by 6-phosphofructokinase 1: pfkA (KGI96_01260).
(4) D-Fructose 1,6-bisphosphate <=> Glycerone phosphate + D-Glyceraldehyde 3-phosphate. Reaction R01068 (fbaA), as in step 7 of reaction sequence 1.
(5) Glycerone phosphate <=> D-Glyceraldehyde 3-phosphate. Reaction R01015 (tpiA), as in step 6 of reaction sequence 1.
(6) D-Glyceraldehyde 3-phosphate <=> 3-Phospho-D-glyceroyl phosphate. Reaction R01061 (gapA), as in step 5 of reaction sequence 1.
(7) 3-Phospho-D-glyceroyl phosphate <=> 3-Phospho-D-glycerate. Reaction R01512 (pgk), as in step 4 of reaction sequence 1.
(8) 3-Phospho-D-glycerate <=> 2-Phospho-D-glycerate. Reaction R01518 (KGI96_05705), as in step 3 of reaction sequence 1.
(9) 2-Phospho-D-glycerate <=> Phosphoenolpyruvate. Reaction R00658 (eno), as in step 2 of reaction sequence 1.
(10) Phosphoenolpyruvate => Pyruvate. ATP + Pyruvate <=> ADP + Phosphoenolpyruvate (R00200, EC 2.7.1.40). Catalysed by pyruvate kinase: pyk (KGI96_00065).

[Further reactions]
- alpha-D-Glucose <=> beta-D-Glucose (R01602, EC 5.1.3.3). Catalysed by aldose 1-epimerase: galM (KGI96_02065).
- alpha-D-Glucose 6-phosphate <=> beta-D-Glucose 6-phosphate (R02739, EC 5.1.3.15, 5.3.1.9). Catalysed by glucose-6-phosphate 1-epimerase: KGI96_05430; glucose-6-phosphate isomerase: pgi.
- alpha-D-Glucose 6-phosphate <=> beta-D-Fructose 6-phosphate (R02740, EC 5.3.1.9). Catalysed by glucose-6-phosphate isomerase: pgi.
- Ethanol <=> Acetaldehyde. Ethanol + NAD+ <=> Acetaldehyde + NADH + H+ (R00754, EC 1.1.1.1). Catalysed by S-(hydroxymethyl)glutathione dehydrogenase / alcohol dehydrogenase: KGI96_03790.
- D-Glucose => alpha-D-Glucose 6-phosphate. Protein N(pi)-phospho-L-histidine + D-Glucose <=> Protein histidine + alpha-D-Glucose 6-phosphate (R02738, EC 2.7.1.199). Catalysed by sugar PTS system EIIA component: crr (KGI96_07155); glucose PTS system EIICB or EIICBA component: ptsG (KGI96_04145).
- Salicin => Salicin 6-phosphate. Protein N(pi)-phospho-L-histidine + Salicin <=> Protein histidine + Salicin 6-phosphate (R04394, EC 2.7.1.-). Catalysed by sugar PTS system EIIA component: crr.
- Salicin 6-phosphate => beta-D-Glucose 6-phosphate. Salicin 6-phosphate + H2O <=> Salicyl alcohol + beta-D-Glucose 6-phosphate (R05134, EC 3.2.1.86). Catalysed by 6-phospho-beta-glucosidase: KGI96_00120.
- Arbutin => Arbutin 6-phosphate. Protein N(pi)-phospho-L-histidine + Arbutin <=> Protein histidine + Arbutin 6-phosphate (R05132, EC 2.7.1.-). Catalysed by sugar PTS system EIIA component: crr.
- Arbutin 6-phosphate => beta-D-Glucose 6-phosphate. Arbutin 6-phosphate + H2O <=> Hydroquinone + beta-D-Glucose 6-phosphate (R05133, EC 3.2.1.86). Catalysed by 6-phospho-beta-glucosidase: KGI96_00120.

This pathway is Glycolysis / Gluconeogenesis - Phocoenobacter atlanticus.
KEGG pathway patl00010
Class: Metabolism > Carbohydrate metabolism

[Modules complete in this genome]
- Glycolysis, core module involving three-carbon compounds (M00002)
- Gluconeogenesis, oxaloacetate => fructose-6P (M00003)
- Pyruvate oxidation, pyruvate => acetyl-CoA (M00307)
